Osmoregulated periplasmic glucan (OPG) biosynthesis in Luteimonas yindakuii

Class: Glycan metabolism. Proteins placed by automatic annotation (unreviewed entries).

Other members. Genes: E4582_12540 (A0A4Z1R268)
